superpathway of guanosine nucleotides de novo biosynthesis I

Organism: Rosa chinensis
Source: RchinensisCyc enzyme list, placed on PMN pathways by enzyme name (computationally predicted pathway/genome database)

Identifier: PWY-7228
Pathway class: Purine Nucleotide De Novo Biosynthesis
Sub-pathways: guanosine deoxyribonucleotides de novo biosynthesis I; guanosine ribonucleotides de novo biosynthesis
Linked pathways: IMP -> Inosine-5'-phosphate Biosynthesis
Evidence in the reference record: computational

Steps:
[guanosine ribonucleotides de novo biosynthesis]
1. IMP + H2O + NAD+ <=> XMP + NADH + H+ (EC 1.1.1.205; IMP-DEHYDROG-RXN)
   enzyme: inosine 5'-monophosphate dehydrogenase, encoded by RcHm_v2.0_Chr5g0022661, RcHm_v2.0_Chr5g0023561, RcHm_v2.0_Chr5g0023571, RcHm_v2.0_Chr5g0023741, RcHm_v2.0_Chr3g0468611, RcHm_v2.0_Chr1g0350061, RcHm_v2.0_Chr7g0231801, RcHm_v2.0_Chr7g0234111, RcHm_v2.0_Chr3g0493461, RcHm_v2.0_Chr7g0238791, RcHm_v2.0_Chr6g0267731, RcHm_v2.0_Chr7g0239601, RcHm_v2.0_Chr2g0101951, RcHm_v2.0_Chr4g0401281, RcHm_v2.0_Chr4g0402021, RcHm_v2.0_Chr4g0408151, RcHm_v2.0_Chr2g0155871, RcHm_v2.0_Chr2g0110561
2. XMP + H2O + L-glutamine + ATP => 2 H+ + L-glutamate + GMP + diphosphate + AMP (EC 6.3.5.2; GMP-SYN-GLUT-RXN)
   enzyme: xanthosine-5'-phosphate:L-glutamine amido-ligase (AMP-forming), encoded by RcHm_v2.0_Chr7g0219471, RcHm_v2.0_Chr1g0321151, RcHm_v2.0_Chr1g0356411
3. ATP + GMP <=> ADP + GDP (EC 2.7.4.8; GUANYL-KIN-RXN)
   enzyme: guanylate kinase, encoded by RcHm_v2.0_Chr3g0481461, RcHm_v2.0_Chr4g0418951
4. ATP + GDP => ADP + GTP (EC 2.7.4.6; GDPKIN-RXN)
   no enzyme is linked to this step in the database
[guanosine deoxyribonucleotides de novo biosynthesis I]
5. GDP + a reduced thioredoxin => dGDP + an oxidized thioredoxin + H2O (EC 1.17.4.1; GDPREDUCT-RXN)
   enzyme: ribonucleoside-diphosphate reductase, encoded by RcHm_v2.0_Chr2g0175591, RcHm_v2.0_Chr1g0381081, RcHm_v2.0_Chr5g0007381, RcHm_v2.0_Chr7g0214501, RcHm_v2.0_Chr2g0120091, RcHm_v2.0_Chr5g0009181, RcHm_v2.0_Chr1g0314231, RcHm_v2.0_Chr4g0385701, RcHm_v2.0_Chr4g0418551
6. ATP + dGDP => ADP + dGTP (EC 2.7.4.6; DGDPKIN-RXN)
   no enzyme is linked to this step in the database

Genes (32): RcHm_v2.0_Chr5g0022661, RcHm_v2.0_Chr5g0023561, RcHm_v2.0_Chr5g0023571, RcHm_v2.0_Chr5g0023741, RcHm_v2.0_Chr3g0468611, RcHm_v2.0_Chr1g0350061, RcHm_v2.0_Chr7g0231801, RcHm_v2.0_Chr7g0234111, RcHm_v2.0_Chr3g0493461, RcHm_v2.0_Chr7g0238791, RcHm_v2.0_Chr6g0267731, RcHm_v2.0_Chr7g0239601, RcHm_v2.0_Chr2g0101951, RcHm_v2.0_Chr4g0401281, RcHm_v2.0_Chr4g0402021, RcHm_v2.0_Chr4g0408151, RcHm_v2.0_Chr2g0155871, RcHm_v2.0_Chr2g0110561, RcHm_v2.0_Chr7g0219471, RcHm_v2.0_Chr1g0321151, RcHm_v2.0_Chr1g0356411, RcHm_v2.0_Chr3g0481461, RcHm_v2.0_Chr4g0418951, RcHm_v2.0_Chr2g0175591, RcHm_v2.0_Chr1g0381081, RcHm_v2.0_Chr5g0007381, RcHm_v2.0_Chr7g0214501, RcHm_v2.0_Chr2g0120091, RcHm_v2.0_Chr5g0009181, RcHm_v2.0_Chr1g0314231, RcHm_v2.0_Chr4g0385701, RcHm_v2.0_Chr4g0418551
